Steroid degradation - Micrococcus yunnanensis
KEGG pathway myu00984
Organism: Micrococcus yunnanensis (Prokaryotes > Bacteria > Actinomycetota > Micrococcus)
Projected from a reference pathway through KEGG orthologs, so not all of it need apply to this organism.
Only part of this genome's gene assignments is listed here.
Class: Metabolism > Xenobiotics biodegradation and metabolism

Reactions:
- 3-[(3aS,4S,5R,7aS)-5-Hydroxy-7a-methyl-1-oxooctahydro-1H-inden-4-yl]-3-oxopropanoyl-CoA => Acetyl-CoA + (3aS,4S,5R,7aS)-5-Hydroxy-7a-methyl-1-oxooctahydro-1H-indene-4-carboxyl-CoA. 3-[(3aS,4S,5R,7aS)-5-Hydroxy-7a-methyl-1-oxooctahydro-1H-inden-4-yl]-3-oxopropanoyl-CoA + CoA <=> (3aS,4S,5R,7aS)-5-Hydroxy-7a-methyl-1-oxooctahydro-1H-indene-4-carboxyl-CoA + Acetyl-CoA (R13479, EC 2.3.1.16). Catalysed by acetyl-CoA acyltransferase: M8233_09270.
- 9-Carboxy-6-methyl-3,7-dioxononanoyl-CoA => Acetyl-CoA + 7-Carboxy-4-methyl-5-oxoheptanoyl-CoA. 9-Carboxy-6-methyl-3,7-dioxononanoyl-CoA + CoA <=> 7-Carboxy-4-methyl-5-oxoheptanoyl-CoA + Acetyl-CoA (R13483, EC 2.3.1.16). Catalysed by acetyl-CoA acyltransferase: M8233_09270.
- 3,24-Dioxocholest-4-en-26-oyl-CoA => Propanoyl-CoA + 3-Oxochol-4-en-24-oyl-CoA. 3,24-Dioxocholest-4-en-26-oyl-CoA + CoA <=> 3-Oxochol-4-en-24-oyl-CoA + Propanoyl-CoA (R13467, EC 2.3.1.16). Catalysed by acetyl-CoA acyltransferase: M8233_09270.
- 3,22-Dioxochol-4-en-24-oyl-CoA => Acetyl-CoA + 3-Oxopregnene-20-carboxyl-CoA. 3,22-Dioxochol-4-en-24-oyl-CoA + CoA <=> 3-Oxopregnene-20-carboxyl-CoA + Acetyl-CoA (R13471, EC 2.3.1.16). Catalysed by acetyl-CoA acyltransferase: M8233_09270.
